Organism: Pseudoxanthomonas taiwanensis J19. Proteins placed by automatic annotation (unreviewed entries).

Sub-pathway: acetoacetate and fumarate from L-phenylalanine
Step 1 of 6: phenylalanine 4-monooxygenase (EC 1.14.16.1). Genes: L613_000200000360 (A0A562DZQ9)
  (6R)-L-erythro-5,6,7,8-tetrahydrobiopterin + L-phenylalanine + O2 = (4aS,6R)-4a-hydroxy-L-erythro-5,6,7,8-tetrahydrobiopterin + L-tyrosine [RHEA:20273]
Step 4 of 6: homogentisate 1,2-dioxygenase (EC 1.13.11.5). Genes: hmgA (L613_000300000500, A0A562DKL0)
  homogentisate + O2 = 4-maleylacetoacetate + H(+) [RHEA:15449]

Pathway: L-phenylalanine degradation (amino-acid degradation) in Pseudoxanthomonas taiwanensis J19.
